Organism: Homo sapiens
Evidence: text mining, prediction, high-throughput screens or automatic expansion of pathway diagrams; not curated as such by hand

Text-mined or predicted regulation:
1. DDIT3 (DNA damage-inducible transcript 3 protein) induces transcription of [this gene product] [ExTRI; PMID 10218478, 10472808, 20801537, 22802018, 22905241, 23667408]
2. DDIT3 (DDIT3 upstream open reading frame protein) induces transcription of [this gene product] [ExTRI; PMID 10218478, 10472808, 20801537, 22802018, 22905241, 23667408]
3. FOS (Protein c-Fos) induces transcription of [this gene product] [ENCODE-proximal, ExTRI, PAZAR, DoRothEA confidence D; PMID 10472808, 11719466, 20139302]
4. TP53 (Cellular tumor antigen p53) induces transcription of [this gene product] [ExTRI; PMID 15212714, 18840615, 20097177]
5. CEBPB (CCAAT/enhancer-binding protein beta) induces transcription of [this gene product] [ExTRI; PMID 22905241, 23251594]
6. CREB3L1 (Cyclic AMP-responsive element-binding protein 3-like protein 1) induces transcription of [this gene product] [ExTRI, GEREDB; PMID 15572842, 15665855]
7. KAT7 (Histone acetyltransferase KAT7) induces transcription of [this gene product] [ExTRI; PMID 15899857, 21221131]
8. ATF3 (Cyclic AMP-dependent transcription factor ATF-3) induces transcription of [this gene product] [ExTRI; PMID 22905241]
9. ELF1 (ETS-related transcription factor Elf-1) induces transcription of [this gene product] [ExTRI; PMID 8972185]
10. HNF4A (Hepatocyte nuclear factor 4-alpha) induces transcription of [this gene product] [ExTRI, PAZAR, DoRothEA confidence D; PMID 22589549]
11. JUN (Transcription factor Jun) induces transcription of [this gene product] [ENCODE-proximal, ExTRI; PMID 11719466]
12. LITAF (Lipopolysaccharide-induced tumor necrosis factor-alpha factor) induces transcription of [this gene product] [ExTRI; PMID 8576245]
13. MYB (Transcriptional activator Myb) induces transcription of [this gene product] [ExTRI; PMID 15778089]
14. NFIA (Nuclear factor 1 A-type) induces transcription of [this gene product] [ExTRI; PMID 1656235]
15. NFIC (Nuclear factor 1 C-type) induces transcription of [this gene product] [ExTRI; PMID 1656235]
16. NFKB1 (Nuclear factor NF-kappa-B p105 subunit) induces transcription of [this gene product] [ExTRI; PMID 20097177]
17. NFKB2 (Nuclear factor NF-kappa-B p100 subunit) induces transcription of [this gene product] [ExTRI; PMID 20097177]
18. NR4A1 (Nuclear receptor subfamily 4immunitygroup A member 1) induces transcription of [this gene product] [ExTRI; PMID 23175774]
19. PRDM1 (PR domain zinc finger protein 1) induces transcription of [this gene product] [ExTRI; PMID 24821775]
20. TAF1 (Transcription initiation factor TFIID subunit 1) induces transcription of [this gene product] [ENCODE-proximal, ExTRI; PMID 21221131]
21. TBP (TATA-box-binding protein) induces transcription of [this gene product] [ExTRI; PMID 22530004]
22. Transcription factors without a cited paper, each regulates transcription of [this gene product]: BCL3, EP300, GTF2F1, JUND, NFYB, SIN3A, SMARCA4, SMARCB1, SP1 [ENCODE-proximal]; CEBPA, ETS1, GATA3, STAT1, TFAP2C, ZNF263 [PAZAR, DoRothEA confidence D]; IRF3 [ENCODE-proximal, ReMap, DoRothEA confidence D]; ZBED1 [ReMap, DoRothEA confidence D]

Target: HSPA5
Identifier: P11021
Protein name: Endoplasmic reticulum chaperone BiP